4 > 5 > 3 > 1 > 1
Solanum tuberosum, MapMan bin assignment (Mercator4 v7, UniTato)

Identifier: 4.5.3.1.1
Parent bin: 4 > 5 > 3 > 1

Genes assigned to this bin (3):
- Soltu.DM.06G003200
- Soltu.DM.06G003320
- Soltu.DM.06G003350
